Organism: Actinomyces naeslundii FDAARGOS 1037, genome GCF_016127855.1 (Actinomycetota); 7 of 9 orthologous groups of one pathway present.

- FolE, GTP cyclohydrolase I (COG0302; EC 3.5.4.16): I6H94_RS00400 (WP_003781077.1, 190 aa)
  GTP + H2O = 7,8-dihydroneopterin 3'-triphosphate + formate + H(+)
- NIF3, GTP cyclohydrolase II (COG0327; EC 3.5.4.16): I6H94_RS08655 (WP_003783267.1, 300 aa)
  GTP + H2O = 7,8-dihydroneopterin 3'-triphosphate + formate + H(+)
- FolB, Dihydroneopterin aldolase (COG1539; EC 4.1.2.25): I6H94_RS00350 (WP_076142703.1, 900 aa)
  7,8-dihydroneopterin = 6-hydroxymethyl-7,8-dihydropterin + glycolaldehyde
- FolK, 7,8-dihydro-6-hydroxymethylpterin-pyrophosphokinase (COG0801; EC 2.7.6.3): I6H94_RS00350 (WP_076142703.1, 900 aa)
  6-hydroxymethyl-7,8-dihydropterin + ATP = (7,8-dihydropterin-6-yl)methyl diphosphate + AMP + H(+)
- FolP, Dihydropteroate synthase (COG0294; EC 2.5.1.15): I6H94_RS00355 (WP_003780528.1, 293 aa)
  (7,8-dihydropterin-6-yl)methyl diphosphate + 4-aminobenzoate = 7,8-dihydropteroate + diphosphate
- FolC, Folylpolyglutamate synthase/Dihydrofolate synthase (COG0285; EC 6.3.2.12;EC 6.3.2.17): I6H94_RS02075 (WP_003785995.1, 602 aa)
  7,8-dihydropteroate + L-glutamate + ATP = 7,8-dihydrofolate + ADP + phosphate + H(+); (6S)-5,6,7,8-tetrahydrofolyl-(gamma-L-Glu)(n) + L-glutamate + ATP = (6S)-5,6,7,8-tetrahydrofolyl-(gamma-L-Glu)(n+1) + ADP + phosphate + H(+)
- FolA, Dihydrofolate reductase (COG0262; EC 1.5.1.3): I6H94_RS11890 (WP_043538504.1, 196 aa)
  (6S)-5,6,7,8-tetrahydrofolate + NADP(+) = 7,8-dihydrofolate + NADPH + H(+)
Not found in this genome: FolE2 (COG1469), PhoA (COG1785)

Pathway or system: Folate biosynthesis.
